Photosystem I in Pseudoduganella albidiflava DSM 17472

Genome GCF_004322755.1 (Betaproteobacteria); 1 of 17 orthologous groups present.

- Ycf37, Photosystem I assembly protein Ycf37, contains TPR repeats (COG5714): EYF70_RS19955 (WP_131146976.1, 516 aa)
Not found in this genome: PsaA (COG5701), PsaB (COG5702), PsaC (COG5703), PsaD (COG5704), PsaE (COG5705), PsaF (COG5706), PsaI (COG5707), PsaJ (COG5708), PsaK (COG5709), PsaL (COG5710), PsaM (COG5711), Ycf4 (COG5712), Ycf3 (COG5713), Ycf33 (COG5715), LHCA5 (COG5743), PsaX (COG5745)
